Acetoin degradation in Sagittula stellata E-37

Class: Ketone degradation. Proteins placed by automatic annotation (unreviewed entries).

Other members. Genes: SSE37_04755 (A3K1Y1)
